Peptidoglycan biosynthesis in Halovibrio salipaludis

Class: Cell wall biogenesis. Proteins placed by automatic annotation (unreviewed entries).

Member: D-alanine--D-alanine ligase (EC 6.3.2.4). Genes: ddl (CK501_12120, A0A2A2F4R9)
  2 D-alanine + ATP = D-alanyl-D-alanine + ADP + phosphate + H(+) [RHEA:11224]
Member: UDP-N-acetylmuramate dehydrogenase (EC 1.3.1.98). Genes: murB (CK501_06640, A0A2A2F8T2)
  UDP-N-acetyl-alpha-D-muramate + NADP(+) = UDP-N-acetyl-3-O-(1-carboxyvinyl)-alpha-D-glucosamine + NADPH + H(+) [RHEA:12248]
Member: glutamate racemase (EC 5.1.1.3). Genes: murI (CK501_10660, A0A2A2F6K2)
  L-glutamate = D-glutamate [RHEA:12813]
Member: UDP-N-acetylmuramoyl-L-alanine--D-glutamate ligase (EC 6.3.2.9). Genes: murD (CK501_12140, A0A2A2F5R0)
  UDP-N-acetyl-alpha-D-muramoyl-L-alanine + D-glutamate + ATP = UDP-N-acetyl-alpha-D-muramoyl-L-alanyl-D-glutamate + ADP + phosphate + H(+) [RHEA:16429]
Member: UDP-N-acetylglucosamine 1-carboxyvinyltransferase (EC 2.5.1.7). Genes: murA (CK501_13540, A0A2A2F259)
  phosphoenolpyruvate + UDP-N-acetyl-alpha-D-glucosamine = UDP-N-acetyl-3-O-(1-carboxyvinyl)-alpha-D-glucosamine + phosphate [RHEA:18681]
Member: UDP-N-acetylmuramate--L-alanine ligase (EC 6.3.2.8). Genes: murC (CK501_12125, A0A2A2F5N0)
  UDP-N-acetyl-alpha-D-muramate + L-alanine + ATP = UDP-N-acetyl-alpha-D-muramoyl-L-alanine + ADP + phosphate + H(+) [RHEA:23372]
Member: UDP-N-acetylmuramoyl-L-alanyl-D-glutamate--2,6-diaminopimelate ligase (EC 6.3.2.13). Genes: murE (CK501_12155, A0A2A2F5R6)
  UDP-N-acetyl-alpha-D-muramoyl-L-alanyl-D-glutamate + meso-2,6-diaminopimelate + ATP = UDP-N-acetyl-alpha-D-muramoyl-L-alanyl-gamma-D-glutamyl-meso-2,6-diaminopimelate + ADP + phosphate + H(+) [RHEA:23676]
Member: peptidoglycan glycosyltransferase (EC 2.4.99.28). Genes: mrcB (CK501_15320, A0A2A2EXR0), ftsW (CK501_12135, A0A2A2F2V0), mrdB (CK501_11965, A0A2A2F4N9), CK501_12870 (A0A2A2F512)
  [GlcNAc-(1->4)-Mur2Ac(oyl-L-Ala-gamma-D-Glu-L-Lys-D-Ala-D-Ala)](n)-di-trans,octa-cis-undecaprenyl diphosphate + beta-D-GlcNAc-(1->4)-Mur2Ac(oyl-L-Ala-gamma-D-Glu-L-Lys-D-Ala-D-Ala)-di-trans,octa-cis-undecaprenyl diphosphate = [GlcNAc-(1->4)-Mur2Ac(oyl-L-Ala-gamma-D-Glu-L-Lys-D-Ala-D-Ala)](n+1)-di-trans,octa-cis-undecaprenyl diphosphate + di-trans,octa-cis-undecaprenyl diphosphate + H(+) [RHEA:23708]
Member: UDP-N-acetylmuramoyl-tripeptide--D-alanyl-D-alanine ligase (EC 6.3.2.10). Genes: murF (CK501_12150, A0A2A2F5C9)
  D-alanyl-D-alanine + UDP-N-acetyl-alpha-D-muramoyl-L-alanyl-gamma-D-glutamyl-meso-2,6-diaminopimelate + ATP = UDP-N-acetyl-alpha-D-muramoyl-L-alanyl-gamma-D-glutamyl-meso-2,6-diaminopimeloyl-D-alanyl-D-alanine + ADP + phosphate + H(+) [RHEA:28374]
Member: phospho-N-acetylmuramoyl-pentapeptide-transferase (EC 2.7.8.13). Genes: mraY (CK501_12145, A0A2A2F5X2)
  UDP-N-acetyl-alpha-D-muramoyl-L-alanyl-gamma-D-glutamyl-meso-2,6-diaminopimeloyl-D-alanyl-D-alanine + di-trans,octa-cis-undecaprenyl phosphate = di-trans,octa-cis-undecaprenyl diphospho-N-acetyl-alpha-D-muramoyl-L-alanyl-D-glutamyl-meso-2,6-diaminopimeloyl-D-alanyl-D-alanine + UMP [RHEA:28386]
Member: undecaprenyldiphospho-muramoylpentapeptide beta-N-acetylglucosaminyltransferase (EC 2.4.1.227). Genes: murG (CK501_12130, A0A2A2F550)
  di-trans,octa-cis-undecaprenyl diphospho-N-acetyl-alpha-D-muramoyl-L-alanyl-D-glutamyl-meso-2,6-diaminopimeloyl-D-alanyl-D-alanine + UDP-N-acetyl-alpha-D-glucosamine = di-trans,octa-cis-undecaprenyl diphospho-[N-acetyl-alpha-D-glucosaminyl-(1->4)]-N-acetyl-alpha-D-muramoyl-L-alanyl-D-glutamyl-meso-2,6-diaminopimeloyl-D-alanyl-D-alanine + UDP + H(+) [RHEA:31227]
Other members. Genes: ftsI (CK501_12160, A0A2A2F3B9), mviN (CK501_12385, A0A2A2F4Y8), mrdA (CK501_11970, A0A2A2F5K1), CK501_11950 (A0A2A2F5M5), CK501_07300 (A0A2A2F9E4), CK501_01950 (A0A2A2FB77), CK501_02155 (A0A2A2FBL1)
